pentose phosphate pathway (oxidative branch) I in Chlorella ohadii
Subsystem of Chlorella Ohadii GEM (fayazsoleymani/c_ohadii_GEM), a genome-scale metabolic model of Chlorella ohadii. It holds 3 reactions and 6 genes.
The model file names no subsystems; reactions are grouped by the subsystem or pathway that their identifiers have in BiGG, VMH, KEGG or MetaCyc, so a group may be only a fragment of its pathway.

1. 6-phosphogluconate dehydrogenase;6-phosphogluconate dehydrogenase, decarboxylating;6-phosphogluconate dehydrogenase (decarboxylating), EC 1.1.1.44
   D-gluconate 6-phosphate [cytoplasm] + NADP+ [cytoplasm] => pmet_RXN-9952 [0]
   Genes: KAI7844225.1 or KAI7837113.1 or KAI7844226.1

2. 6-phosphogluconolactonase, EC 3.1.1.31
   H2O [chloroplast] + 6-phospho D-glucono-1,5-lactone [chloroplast] + 1.15493e-05 prot_KAI7841107.1 [0] => H+ [chloroplast] + D-gluconate 6-phosphate [chloroplast]
   Genes: KAI7837306.1

3. RXN-14819_r, EC 1.1.1.363
   6-phospho D-glucono-1,5-lactone + NADH-P-OR-NOP + H+ => D-glucopyranose-6-phosphate + NAD-P-OR-NOP  (cytoplasm)
   Genes: KAI7846059.1 or KAI7838852.1